L-arginine degradation via AST pathway in Vibrio sagamiensis NBRC 104589

Class: Amino-acid degradation. Proteins placed by automatic annotation (unreviewed entries).

Sub-pathway: L-glutamate and succinate from L-arginine
Step 4 of 5: succinylglutamate-semialdehyde dehydrogenase (EC 1.2.1.71). Genes: astD (VSA01S_29040, A0A511QJZ7)
  N-succinyl-L-glutamate 5-semialdehyde + NAD(+) + H2O = N-succinyl-L-glutamate + NADH + 2 H(+) [RHEA:10812]
Step 5 of 5: succinylglutamate desuccinylase (EC 3.5.1.96). Genes: astE (VSA01S_16070, A0A511QDV7)
  N-succinyl-L-glutamate + H2O = L-glutamate + succinate [RHEA:15169]
